Pathway: Galactose metabolism - Helcobacillus massiliensis
KEGG pathway hmm00052
Organism: Helcobacillus massiliensis (Prokaryotes > Bacteria > Actinomycetota > Helcobacillus)
Projected from a reference pathway through KEGG orthologs, so not all of it need apply to this organism.
Only part of this genome's gene assignments is listed here.
Class: Metabolism > Carbohydrate metabolism

UDP-Galf biosynthesis, UDP-Glc => UDP-Galf (module M01004, complete in this genome)
(1) UDP-glucose <=> UDP-alpha-D-galactose (R00291, EC 5.1.3.2). Catalysed by UDP-glucose 4-epimerase: galE (R3I40_01080).
(2) UDP-alpha-D-galactose <=> UDP-alpha-D-galactofuranose (R00505, EC 5.4.99.9). Catalysed by UDP-galactopyranose mutase: glf (R3I40_02550).

Galactose degradation, Leloir pathway, galactose => alpha-D-glucose-1P (module M00632, partly present)
(1) D-Galactose <=> alpha-D-Galactose (R10619, EC 5.1.3.3). Catalysed by aldose 1-epimerase: R3I40_06170.
(2) alpha-D-Galactose => alpha-D-Galactose 1-phosphate. ATP + alpha-D-Galactose <=> ADP + alpha-D-Galactose 1-phosphate (R01092, EC 2.7.1.6). Catalysed by galactokinase: galK (R3I40_07710).
(3) alpha-D-Galactose 1-phosphate + UDP-glucose <=> UDP-alpha-D-galactose + D-Glucose 1-phosphate. Reaction R00955.
(4) UDP-alpha-D-galactose <=> UDP-glucose. Reaction R00291 (galE), as in step 1 of module M01004.

Further reactions
* D-Tagatose 6-phosphate <=> D-Tagatose 1,6-bisphosphate. D-Tagatose 6-phosphate + ATP <=> D-Tagatose 1,6-bisphosphate + ADP (R03236, EC 2.7.1.11). Catalysed by ATP-dependent phosphofructokinase / diphosphate-dependent phosphofructokinase: R3I40_06880.
* Galactitol => Galactitol 1-phosphate. Galactitol + Protein N(pi)-phospho-L-histidine <=> Galactitol 1-phosphate + Protein histidine (R05570, EC 2.7.1.200). Catalysed by galactitol PTS system EIIB component: R3I40_01105.
* Lactose => alpha-D-Glucose + D-Galactose. Lactose + H2O <=> alpha-D-Glucose + D-Galactose (R01678, EC 3.2.1.23). Catalysed by beta-galactosidase: R3I40_00145.
* Galactan => D-Galactose. Galactan + H2O <=> D-Galactose + Galactan (R01105, EC 3.2.1.23). Catalysed by beta-galactosidase: R3I40_00145.
* Sucrose => D-Glucose + D-Fructose. Sucrose + H2O <=> D-Fructose + D-Glucose (R00801, EC 3.2.1.20). Catalysed by alpha-glucosidase: R3I40_06450, R3I40_06455.
* D-Glucose 1-phosphate <=> UDP-glucose. UTP + D-Glucose 1-phosphate <=> Diphosphate + UDP-glucose (R00289, EC 2.7.7.9). Catalysed by UTP--glucose-1-phosphate uridylyltransferase: R3I40_05640.
* D-Glucose 1-phosphate <=> alpha-D-Glucose 6-phosphate (R00959, EC 5.4.2.2). Catalysed by phosphoglucomutase: pgm (R3I40_08750).

Modules complete in this genome
* UDP-Galf biosynthesis, UDP-Glc => UDP-Galf (M01004)
